spermine and spermidine degradation I

Organism: Musa balbisiana
Source: MbalbisianaCyc enzyme list, placed on PMN pathways by enzyme name (computationally predicted pathway/genome database)

Reaction steps:
1. acetyl-CoA + spermine => N1-acetylspermine + coenzyme A + H+ (EC 2.3.1.57; RXN-9939)
   no enzyme is linked to this step in the database
2. N1-acetylspermine + dioxygen + H2O => spermidine + 3-acetamidopropanal + hydrogen peroxide (EC 1.5.3.13; RXN-9940)
   enzyme: N1-acetylspermine oxidase, encoded by ITC1587_BCHR6_G17422, ITC1587_BCHR6_G17423, ITC1587_BCHR6_G17425, ITC1587_BCHR5_G12429
3. spermine + dioxygen + H2O => spermidine + 3-aminopropanal + hydrogen peroxide (EC 1.5.3.17, 1.5.3.16; RXN-9015)
   enzyme: spermine oxidase, encoded by ITC1587_BCHR9_G26309, ITC1587_BCHR2_G03987, ITC1587_BCHR5_G14470, ITC1587_BCHR9_G27416, ITC1587_BCHR3_G05743, ITC1587_BCHRUN_RANDOM_G35996, ITC1587_BCHR3_G08355, ITC1587_BCHR6_G17422, ITC1587_BCHR6_G17423, ITC1587_BCHR6_G17425, ITC1587_BCHR11_G33691, ITC1587_BCHR4_G09901, ITC1587_BCHR4_G10979, ITC1587_BCHR1_G00647, ITC1587_BCHR5_G11711, ITC1587_BCHR5_G12429
4. acetyl-CoA + spermidine => N1-acetylspermidine + H+ + coenzyme A (EC 2.3.1.57; SPERMACTRAN-RXN)
   no enzyme is linked to this step in the database
   follows step 2
5. N1-acetylspermidine + dioxygen + H2O => putrescine + 3-acetamidopropanal + hydrogen peroxide (EC 1.5.3.13, 1.5.3.17; RXN-12091)
   enzyme: N1-acetylspermidine oxidase, encoded by ITC1587_BCHR9_G26309, ITC1587_BCHR2_G03987, ITC1587_BCHR5_G14470, ITC1587_BCHR9_G27416, ITC1587_BCHR3_G05743, ITC1587_BCHRUN_RANDOM_G35996, ITC1587_BCHR3_G08355, ITC1587_BCHR11_G33691, ITC1587_BCHR4_G09901, ITC1587_BCHR4_G10979, ITC1587_BCHR1_G00647, ITC1587_BCHR5_G11711

Genes (16): ITC1587_BCHR6_G17422, ITC1587_BCHR6_G17423, ITC1587_BCHR6_G17425, ITC1587_BCHR5_G12429, ITC1587_BCHR9_G26309, ITC1587_BCHR2_G03987, ITC1587_BCHR5_G14470, ITC1587_BCHR9_G27416, ITC1587_BCHR3_G05743, ITC1587_BCHRUN_RANDOM_G35996, ITC1587_BCHR3_G08355, ITC1587_BCHR11_G33691, ITC1587_BCHR4_G09901, ITC1587_BCHR4_G10979, ITC1587_BCHR1_G00647, ITC1587_BCHR5_G11711

Identifier: PWY-6117
Synonyms: polyamine degradation I
Pathway class: Spermine and Spermidine Degradation
Expected taxonomic range: Opisthokonta; Apicomplexa
References: PMID 13678416, 16756494, 15221502, 17371265

Summary (from the reference record of this pathway):
General Background Polyamines such as spermine and spermidine are required for normal cellular function through their interaction with cellular macromolecules. They are critical regulators of cell growth, differentiation and death. Their metabolism is complex and many mechanisms regulate their levels to maintain polyamine homeostasis, including transcriptional, translational and post-translational regulation. Polyamine research has been of particular interest in the development of drugs to treat parasitic infections and cancer. Polyamines are found in all forms of life with the exception of the Methanobacteriales and Halobacteriales orders of archaea. In eukaryotic cells, the three polyamines spermine, spermidine and putrescine are biosynthesized from L-arginine (via L-ornithine) and L-methionine (see pathways spermine biosynthesis, spermidine biosynthesis I and putrescine biosynthesis III). Their degradation has been described as a retroconversion (or counter-conversion) of the biosynthetic process. Reviewed in [PMID 13678416] and [PMID 16756494]. Also see putrescine degradation III. About This Pathway In mammalian cells, the main mechanism for spermine and spermidine degradation involves the use of acetyl-CoA to convert them to N1-acetylated derivatives in the cytosol (a rate-limiting, or regulatory step) controlled by the inducible enzyme spermidine/spermine N1-acetyltransferase. This is followed by oxidation of the N1-acetylated derivatives in perosxisomes by a peroxisomal polyamine oxidase that has a preference for acetylated substrates. In addition, a cytosolic spermine oxidase degrades spermine to spermidine. The 3-aminopropanal formed in this reaction is an intermediate in β-alanine biosynthesis (see β-alanine biosynthesis I and β-alanine biosynthesis). The metabolic fate of 3-acetamidopropanal is unclear, although it may be metabolized within peroxisomes by aldehyde and alcohol dehydrogenases and may give rise to β-alanine via EC 3.5.1.21 (reviewed in [PMID 15221502]). Hydrogen peroxide may be degraded by peroxisomal catalase. In addition to their retroconversion to spermidine or putrescine, the N1-acetylated derivatives are also be exported from normal cells into the extracellular environment, as is putrescine. However, they are found in high concentration inside cancer cells, which links altered polyamine metabolism with carcinogenesis. This is an active field of research. The direct conversion of spermine to spermidine without acetylation, via spermine oxidase, is a more recent discovery and its significance to polyamine metabolism is under investigation. Reviewed in [PMID 13678416, 16756494] and [PMID 17371265].
